Tetrahydrofolate biosynthesis in Dinothrombium tinctorium

Class: Cofactor biosynthesis. Proteins placed by automatic annotation (unreviewed entries).

Sub-pathway: 5,6,7,8-tetrahydrofolate from 7,8-dihydrofolate
Step 1 of 1: dihydrofolate reductase (EC 1.5.1.3). Genes: B4U79_02207 (A0A443QFQ5)
  (6S)-5,6,7,8-tetrahydrofolate + NADP(+) = 7,8-dihydrofolate + NADPH + H(+) [RHEA:15009]
